Organism: Mucinivorans hirudinis, genome GCA_000723505.1 (Bacteroidota); 7 of 13 orthologous groups of one pathway present.

- PanB, Ketopantoate hydroxymethyltransferase (COG0413; EC 2.1.2.11): BN938_2086 (CDN32159.1, 271 aa)
- PanD, Aspartate 1-decarboxylase (COG0853; EC 4.1.1.11): BN938_2390 (CDN32461.1, 117 aa)
- GadA, Aspartate 1-decarboxylase (COG0076; EC 4.1.1.11): BN938_2124 (CDN32197.1, 579 aa)
- PanC, Pantothenate synthetase (pantoate--beta-alanine ligase, AMP-forming) (COG0414; EC 6.3.2.1): BN938_2391 (CDN32462.1, 271 aa)
- CoaBC, Phosphopantothenoylcysteine synthetase (COG0452; EC 4.1.1.36;EC 6.3.2.5): BN938_2761 (CDN32828.1, 396 aa)
- CoaD, Phosphopantetheine adenylyltransferase (COG0669; EC 2.7.7.3): BN938_0235 (CDN30341.1, 155 aa)
- CoaE, Dephospho-CoA kinase (COG0237; EC 2.7.1.24): BN938_2115 (CDN32188.1, 194 aa)
Not found in this genome: PanE (COG1893), aPPS (COG1701), CoaA (COG1072), PanK (COG5146), PoK (COG1829), CAB4 (COG1019)

Pathway or system: Pantothenate/CoA biosynthesis.
